# O-Antigen repeat unit biosynthesis - Tahibacter amnicola
KEGG pathway tamn00542
Organism: Tahibacter amnicola (Prokaryotes > Bacteria > other Gammaproteobacteria > Tahibacter)
Derived from the reference map by orthology, which does not show that the pathway is active here.
Class: Metabolism > Glycan biosynthesis and metabolism

O-antigen is a repetitive glycan polymer synthesized as the most variable part in the lipopolysaccharide (LPS) biosynthesis (map00541). Structural diversity of O-antigen repeat units results from genetic diversity as summarized here for completely sequenced Escherichia coli genomes, many of which are for pathogenic strains.

## Genes
* N4264_16800: undecaprenyl/decaprenyl-phosphate alpha-N-acetylglucosaminyl 1-phosphate transferase [K02851; EC 2.7.8.33, 2.7.8.35]
